Menaquinone biosynthesis in Falsiroseomonas algicola

Class: Quinol/quinone metabolism. Proteins placed by automatic annotation (unreviewed entries).

Sub-pathway: menaquinol from 1,4-dihydroxy-2-naphthoate
Step 2 of 2: demethylmenaquinone methyltransferase (EC 2.1.1.163); 2-methoxy-6-polyprenyl-1,4-benzoquinol methylase (EC 2.1.1.201). Genes: ubiE (G3576_16495, A0A6M1LPA6)
  a 2-demethylmenaquinol + S-adenosyl-L-methionine = a menaquinol + S-adenosyl-L-homocysteine + H(+) [RHEA:42640]
  a 2-methoxy-6-(all-trans-polyprenyl)benzene-1,4-diol + S-adenosyl-L-methionine = a 5-methoxy-2-methyl-3-(all-trans-polyprenyl)benzene-1,4-diol + S-adenosyl-L-homocysteine + H(+) [RHEA:28286]
